AGORA2 Methanobrevibacter smithii ATCC 35061: Pyrimidine catabolism
Organism: Methanobrevibacter smithii ATCC 35061
4 reactions and 4 genes.
Reactions are grouped by the subsystem they have in other AGORA2 strains.

reaction | equation | compartment | EC | gene rule | PMID
CSND: Cytosine Deaminase | cytosine + H2O + H+ => Ammonium + uracil | cytoplasm | 3.5.4.1 | peg.1380 | -
DHORDnad: NAD dependent dihydoorotic acid dehydrogenase | (S)-dihydroorotate + NAD+ => H+ + NADH + Orotate | cytoplasm | - | 420247.6.1021_10.peg or 420247.6.1022_11.peg | -
DUTPDP: DUTP Diphosphatase | dUTP + H2O => dUMP + H+ + Diphosphate | cytoplasm | 3.6.1.-, 3.6.1.23, 3.6.1.9 | peg.684 | -
MCSNAH1r: 5-Methylcytosine aminohydrolase | 5-Methylcytosine + H2O + H+ => Ammonium + Thymine | cytoplasm | 3.5.4.1 | peg.1380 | -